Organism: Brenthis ino. Proteins placed by automatic annotation (unreviewed entries).

Sub-pathway: D-glyceraldehyde 3-phosphate and glycerone phosphate from D-glucose
Step 1 of 4: hexokinase (EC 2.7.1.1); glucokinase (EC 2.7.1.2). Genes: BINO364_LOCUS16531 (A0A8J9YGQ0)
  D-glucose + ATP = D-glucose 6-phosphate + ADP + H(+) [RHEA:17825]
  a D-hexose + ATP = a D-hexose 6-phosphate + ADP + H(+) [RHEA:22740]
  D-fructose + ATP = D-fructose 6-phosphate + ADP + H(+) [RHEA:16125]
Step 1 of 4: hexokinase (EC 2.7.1.1); glucokinase (EC 2.7.1.2); mannokinase (EC 2.7.1.7). Genes: BINO364_LOCUS6268 (A0A8J9UGT9)
  D-glucose + ATP = D-glucose 6-phosphate + ADP + H(+) [RHEA:17825]
  a D-hexose + ATP = a D-hexose 6-phosphate + ADP + H(+) [RHEA:22740]
  D-fructose + ATP = D-fructose 6-phosphate + ADP + H(+) [RHEA:16125]
  D-mannose + ATP = D-mannose 6-phosphate + ADP + H(+) [RHEA:11028]
Step 2 of 4: glucose-6-phosphate isomerase (EC 5.3.1.9). Genes: pgi (BINO364_LOCUS4266, A0A8J9Y7K5)
  alpha-D-glucose 6-phosphate = beta-D-fructose 6-phosphate [RHEA:11816]
Step 3 of 4: 6-phosphofructokinase (EC 2.7.1.11). Genes: BINO364_LOCUS10522 (A0A8J9V436)
  beta-D-fructose 6-phosphate + ATP = beta-D-fructose 1,6-bisphosphate + ADP + H(+) [RHEA:16109]
Step 4 of 4: fructose-bisphosphate aldolase (EC 4.1.2.13). Genes: BINO364_LOCUS710 (A0A8J9V6F2), BINO364_LOCUS711 (A0A8J9Y3K8)
  beta-D-fructose 1,6-bisphosphate = D-glyceraldehyde 3-phosphate + dihydroxyacetone phosphate [RHEA:14729]

Sub-pathway: D-glyceraldehyde 3-phosphate from glycerone phosphate
Step 1 of 1: triose-phosphate isomerase (EC 5.3.1.1). Genes: BINO364_LOCUS2893 (A0A8J9Y7D5)
  D-glyceraldehyde 3-phosphate = dihydroxyacetone phosphate [RHEA:18585]

Sub-pathway: pyruvate from D-glyceraldehyde 3-phosphate
Step 1 of 5: glyceraldehyde-3-phosphate dehydrogenase (phosphorylating) (EC 1.2.1.12); glyceraldehyde-3-phosphate dehydrogenase (NAD(P)(+)) (phosphorylating) (EC 1.2.1.59). Genes: BINO364_LOCUS6641 (A0A8J9Y7M5)
  D-glyceraldehyde 3-phosphate + phosphate + NAD(+) = (2R)-3-phospho-glyceroyl phosphate + NADH + H(+) [RHEA:10300]
Step 2 of 5: phosphoglycerate kinase (EC 2.7.2.3). Genes: BINO364_LOCUS8284 (A0A8J9YC40)
  (2R)-3-phosphoglycerate + ATP = (2R)-3-phospho-glyceroyl phosphate + ADP [RHEA:14801]
Step 5 of 5: pyruvate kinase (EC 2.7.1.40). Genes: BINO364_LOCUS10836 (A0A8J9VMU2), BINO364_LOCUS14352 (A0A8J9VS31), BINO364_LOCUS11361 (A0A8J9W4J1)
  pyruvate + ATP = phosphoenolpyruvate + ADP + H(+) [RHEA:18157]

Not placed at a step:
Other members. Genes: BINO364_LOCUS2387 (A0A8J9U7V9), BINO364_LOCUS3275 (A0A8J9V5S4)

Pathway: glycolysis (carbohydrate degradation) in Brenthis ino.
